One subsystem of AGORA2 Corynebacterium argentoratense DSM 44202, a genome-scale metabolic model of Corynebacterium argentoratense DSM 44202, version 2.01: 36 reactions and 16 genes.

1. Adenylate Kinase, EC 2.7.4.3
   AMP + ATP ⇌ 2 ADP  (cytosol)
   Genes: CARG_RS01425

2. adenylate kinase (Inorganic triphosphate), EC 2.7.4.3
   AMP + triphosphate(5-) ⇌ ADP + Diphosphate  (cytosol)
   Genes: CARG_RS01425

3. Adenylate Cyclase, EC 4.6.1.1
   ATP → 3,5-cyclic AMP(1-) + Diphosphate  (cytosol)
   Genes: (CARG_RS00760 or CARG_RS07200) or (CARG_RS00760 or CARG_RS07200)

4. ADPribose Diphosphatase, EC 3.6.1.13
   ADPribose + H2O → AMP + 2 H+ + alpha-D-Ribose 5-phosphate  (cytosol)
   Genes: CARG_RS04360

5. Adenylosuccinate Synthase, EC 6.3.4.4
   L-aspartate + GTP + IMP → N6-(1,2-Dicarboxyethyl)-AMP + GDP + 2 H+ + phosphate  (cytosol)
   Genes: CARG_RS08685

6. 3, 5-Bisphosphate Nucleotidase, EC 3.1.3.7, 3.1.3.97
   H2O + adenosine 3,5-bismonophosphate(4-) → AMP + phosphate  (cytosol)

7. Cytidylate Kinase (CMP), EC 2.7.4.14, 2.7.4.25
   ATP + CMP ⇌ ADP + CDP  (cytosol)

8. Nucleoside-Diphosphate Kinase (ATP:CDP), EC 2.7.4.6
   ATP + CDP ⇌ ADP + CTP  (cytosol)
   Genes: ndk [CARG_RS07355]

9. Ribonucleoside-Diphosphate Reductase (CDP), EC 1.17.4.1
   CDP + Reduced thioredoxin → dCDP + H2O + Oxidized thioredoxin  (cytosol)
   Genes: nrdE [CARG_RS08020] and nrdI [CARG_RS08025] and nrdF [CARG_RS08005]

10. Nucleoside-Diphosphate Kinase (ATP:dCDP), EC 2.7.4.6
   ATP + dCDP ⇌ ADP + dCTP  (cytosol)
   Genes: ndk [CARG_RS07355]

11. Deoxyadenosine Deaminase, EC 3.5.4.4
   2-deoxyadenosine + H2O + H+ → Deoxyinosine + Ammonium  (cytosol)
   Genes: CARG_RS07630

12. Deoxyguanylate Kinase (dGMP:ATP), EC 2.7.4.12, 2.7.4.13, 2.7.4.8
   ATP + dGMP ⇌ ADP + dGDP  (cytosol)
   Genes: gmk [CARG_RS05065]

13. Nucleoside-Diphosphate Kinase (ATP:dGDP), EC 2.7.4.6
   ATP + dGDP ⇌ ADP + dGTP  (cytosol)
   Genes: ndk [CARG_RS07355]

14. Deoxyuridine Phosphorylase, EC 2.4.2.1, 2.4.2.2, 2.4.2.3, 2.4.2.4
   Deoxyuridine + phosphate ⇌ 2-Deoxy-D-ribose 1-phosphate + uracil  (cytosol)
   Genes: CARG_RS07600

15. Guanylate Kinase (GMP:ATP), EC 2.7.4.8
   ATP + GMP ⇌ ADP + GDP  (cytosol)
   Genes: gmk [CARG_RS05065]

16. Guanosine ribohydrolase, EC 3.2.2.1
   Guanosine + H2O → Guanine + D-ribose  (cytosol)
   Genes: uriH [CARG_RS07090]

17. IMP Dehydrogenase, EC 1.1.1.205
   H2O + IMP + NAD+ → H+ + NADH + Xanthosine 5-phosphate  (cytosol)
   Genes: guaB [CARG_RS07840]

18. Inosine hydrolase, EC 3.2.2.8
   H2O + Inosine → Hypoxanthine + D-ribose  (cytosol)
   Genes: uriH [CARG_RS07090]

19. Nucleoside-Diphosphate Kinase (ATP:GDP), EC 2.7.4.6
   ATP + GDP ⇌ ADP + GTP  (cytosol)
   Genes: ndk [CARG_RS07355]

20. Nucleoside-Diphosphate Kinase (ATP:UDP), EC 2.7.4.6
   ATP + UDP ⇌ ADP + UTP  (cytosol)
   Genes: ndk [CARG_RS07355]

21. CTP Synthase (NH3), EC 6.3.4.2
   ATP + Ammonium + UTP → ADP + CTP + 2 H+ + phosphate  (cytosol)

22. Nucleoside-Diphosphate Kinase (ATP:IDP), EC 2.7.4.6
   ATP + IDP(3-) ⇌ ADP + ITP(3-)  (cytosol)
   Genes: ndk [CARG_RS07355]

23. Purine-Nucleoside Phosphorylase (Adenosine), EC 2.4.2.1
   Adenosine + phosphate ⇌ Adenine + alpha-D-Ribose 1-phosphate  (cytosol)
   Genes: CARG_RS07600

24. Purine-Nucleoside Phosphorylase (Xanthosine), EC 2.4.2.-, 2.4.2.1
   phosphate + xanthosine ⇌ alpha-D-Ribose 1-phosphate + Xanthine  (cytosol)
   Genes: CARG_RS07600

25. Ribonucleoside-Diphosphate Reductase (ADP), EC 1.17.4.1
   ADP + Reduced thioredoxin → dADP + H2O + Oxidized thioredoxin  (cytosol)
   Genes: nrdF [CARG_RS08005] and nrdI [CARG_RS08025] and nrdE [CARG_RS08020]

26. guanylate kinase (GMPdATP), EC 2.7.4.8
   dATP + GMP ⇌ dADP + GDP  (cytosol)
   Genes: gmk [CARG_RS05065]

27. Nucleoside-Diphosphate Kinase (ATP:dADP), EC 2.7.4.6
   ATP + dADP ⇌ ADP + dATP  (cytosol)
   Genes: ndk [CARG_RS07355]

28. ATP:AMP Phosphotransferase Ec:2.7.4.11
   ATP + dAMP(2-) ⇌ ADP + dADP  (cytosol)
   Genes: CARG_RS01425

29. Ribonucleoside-Diphosphate Reductase (GDP), EC 1.17.4.1
   GDP + Reduced thioredoxin → dGDP + H2O + Oxidized thioredoxin  (cytosol)
   Genes: nrdI [CARG_RS08025] and nrdF [CARG_RS08005] and nrdE [CARG_RS08020]

30. Ribonucleoside-Diphosphate Reductase (UDP), EC 1.17.4.1
   Reduced thioredoxin + UDP → dUDP + H2O + Oxidized thioredoxin  (cytosol)
   Genes: nrdF [CARG_RS08005] and nrdI [CARG_RS08025] and nrdE [CARG_RS08020]

31. Nucleoside-Diphosphate Kinase (ATP:dUDP), EC 2.7.4.6
   ATP + dUDP ⇌ ADP + dUTP  (cytosol)
   Genes: ndk [CARG_RS07355]

32. Thymidylate Synthase, EC 2.1.1.45
   dUMP + 5,10-Methylenetetrahydrofolate → 7,8-Dihydrofolate + dTMP  (cytosol)
   Genes: CARG_RS02650

33. DTMP Kinase, EC 2.7.4.12, 2.7.4.13, 2.7.4.9
   ATP + dTMP → ADP + dTDP  (cytosol)
   Genes: CARG_RS01765

34. Nucleoside-Diphosphate Kinase (ATP:dTDP), EC 2.7.4.6
   ATP + dTDP ⇌ ADP + dTTP  (cytosol)
   Genes: ndk [CARG_RS07355]

35. UMP Kinase, EC 2.7.4.14, 2.7.4.22, 2.7.4.4
   ATP + UMP ⇌ ADP + UDP  (cytosol)

36. Xanthosine hydrolase, EC 3.2.2.8
   H2O + xanthosine → D-ribose + Xanthine  (cytosol)
   Genes: uriH [CARG_RS07090]

Genes: CARG_RS01425, CARG_RS00760, CARG_RS07200, CARG_RS04360, CARG_RS08685, CARG_RS07630, gmk, CARG_RS01765, CARG_RS07600, uriH, guaB, ndk, nrdF, nrdI, nrdE, CARG_RS02650

Subsystem: Nucleotide interconversion